A KEGG organism pathway
Organism: Kingella oralis (Prokaryotes > Bacteria > Betaproteobacteria > Kingella)
The steps and any description are KEGG's general ones. This genome's genes are matched to them by orthology.
Only part of this genome's gene assignments is listed here.

## Genes
  rplA (H3L93_00070): large subunit ribosomal protein L1 [K02863]
  rplJ (H3L93_00075): large subunit ribosomal protein L10 [K02864]
  rplK (H3L93_00065): large subunit ribosomal protein L11 [K02867]
  rplM (H3L93_10920): large subunit ribosomal protein L13 [K02871]
  rplN (H3L93_11715): large subunit ribosomal protein L14 [K02874]
  rplO (H3L93_11670): large subunit ribosomal protein L15 [K02876]
  rplP (H3L93_11730): large subunit ribosomal protein L16 [K02878]
  rplQ (H3L93_11630): large subunit ribosomal protein L17 [K02879]
  rplR (H3L93_11685): large subunit ribosomal protein L18 [K02881]
  rplS (H3L93_12535): large subunit ribosomal protein L19 [K02884]
  rplB (H3L93_11750): large subunit ribosomal protein L2 [K02886]
  rplT (H3L93_07165): large subunit ribosomal protein L20 [K02887]
  rplU (H3L93_12015): large subunit ribosomal protein L21 [K02888]
  rplV (H3L93_11740): large subunit ribosomal protein L22 [K02890]
  rplW (H3L93_11755): large subunit ribosomal protein L23 [K02892]
  rplX (H3L93_11710): large subunit ribosomal protein L24 [K02895]
  H3L93_09315: 50S ribosomal protein L25/general stress protein Ctc [K02897]
  rpmA (H3L93_12010): large subunit ribosomal protein L27 [K02899]
  rpmB (H3L93_11465): large subunit ribosomal protein L28 [K02902]
  rpmC (H3L93_11725): large subunit ribosomal protein L29 [K02904]
  rplC (H3L93_11765): large subunit ribosomal protein L3 [K02906]
  rpmD (H3L93_11675): large subunit ribosomal protein L30 [K02907]
  H3L93_08305: type B 50S ribosomal protein L31 [K02909]
  rpmF (H3L93_10535): large subunit ribosomal protein L32 [K02911]
  rpmG (H3L93_11470): large subunit ribosomal protein L33 [K02913]
  rpmH (H3L93_11565): large subunit ribosomal protein L34 [K02914]
  rpmI (H3L93_07170): large subunit ribosomal protein L35 [K02916]
  rpmJ (H3L93_08310): large subunit ribosomal protein L36 [K02919]
  rpmJ (H3L93_11655): large subunit ribosomal protein L36 [K02919]
  rplD (H3L93_11760): large subunit ribosomal protein L4 [K02926]
  rplE (H3L93_11705): large subunit ribosomal protein L5 [K02931]
  rplF (H3L93_11690): large subunit ribosomal protein L6 [K02933]
  rplL (H3L93_00080): large subunit ribosomal protein L7/L12 [K02935]
  rpsA (H3L93_01960): small subunit ribosomal protein S1 [K02945]
  rpsJ (H3L93_11245): small subunit ribosomal protein S10 [K02946]
  rpsK (H3L93_11645): small subunit ribosomal protein S11 [K02948]
  rpsL (H3L93_11350): small subunit ribosomal protein S12 [K02950]
  rpsM (H3L93_11650): small subunit ribosomal protein S13 [K02952]
  rpsN (H3L93_11700): small subunit ribosomal protein S14 [K02954]
  rpsO (H3L93_11230): small subunit ribosomal protein S15 [K02956]
  rpsP (H3L93_12550): small subunit ribosomal protein S16 [K02959]
  rpsQ (H3L93_11720): small subunit ribosomal protein S17 [K02961]
  H3L93_06370: 30S ribosomal protein S18 [K02963]
  rpsS (H3L93_11745): small subunit ribosomal protein S19 [K02965]
  rpsB (H3L93_11950): small subunit ribosomal protein S2 [K02967]
  rpsT (H3L93_04435): small subunit ribosomal protein S20 [K02968]
  rpsC (H3L93_11735): small subunit ribosomal protein S3 [K02982]
  rpsD (H3L93_11640): small subunit ribosomal protein S4 [K02986]
  rpsE (H3L93_11680): small subunit ribosomal protein S5 [K02988]
  rpsF (H3L93_06380): small subunit ribosomal protein S6 [K02990]
  rpsG (H3L93_11355): small subunit ribosomal protein S7 [K02992]
  rpsH (H3L93_11695): small subunit ribosomal protein S8 [K02994]
  rpsI (H3L93_10915): small subunit ribosomal protein S9 [K02996]

This pathway is Ribosome - Kingella oralis.
KEGG pathway koa03010
Class: Genetic Information Processing > Translation
